# Chromatin organisation > chromatin remodeling complexes > ATPase core components > SSO1653-like group > SHPRH chromatin remodeling factor

Organism: Cyanidioschyzon merolae
Source: MapMan bin assignment (Mercator4 X4, Ensembl Plants 39)

Genes assigned to this bin (1):
- CYME_CML287C (helicase-like protein)

Identifier: 12.4.1.4.1
Parent bin: Chromatin organisation > chromatin remodeling complexes > ATPase core components > SSO1653-like group
